Teichoic acid biosynthesis in Texcoconibacillus texcoconensis

Class: Cell wall biogenesis. Proteins placed by automatic annotation (unreviewed entries).

Member: N-acetylglucosaminyldiphosphoundecaprenol N-acetyl-beta-D-mannosaminyltransferase (EC 2.4.1.187). Genes: HNQ41_001975 (A0A840QQZ1)
  UDP-N-acetyl-alpha-D-mannosamine + N-acetyl-alpha-D-glucosaminyl-di-trans,octa-cis-undecaprenyl diphosphate = N-acetyl-beta-D-mannosaminyl-(1->4)-N-acetyl-alpha-D-glucosaminyl di-trans,octa-cis-undecaprenyl diphosphate + UDP + H(+) [RHEA:16053]
